Chorismate biosynthesis in Altererythrobacter epoxidivorans

Class: Metabolic intermediate biosynthesis. Proteins placed by automatic annotation (unreviewed entries).

Sub-pathway: chorismate from D-erythrose 4-phosphate and phosphoenolpyruvate
Step 2 of 7: 3-dehydroquinate synthase (EC 4.2.3.4). Genes: aroB (AMC99_00930, A0A0M4MSR2)
  7-phospho-2-dehydro-3-deoxy-D-arabino-heptonate = 3-dehydroquinate + phosphate [RHEA:21968]
Step 3 of 7: 3-dehydroquinate dehydratase (EC 4.2.1.10). Genes: aroQ (AMC99_00648, A0A0M3TA11)
  3-dehydroquinate = 3-dehydroshikimate + H2O [RHEA:21096]
Step 4 of 7: shikimate dehydrogenase (NADP(+)) (EC 1.1.1.25). Genes: aroE (AMC99_02539, A0A0M3TAW9)
  shikimate + NADP(+) = 3-dehydroshikimate + NADPH + H(+) [RHEA:17737]
Step 5 of 7: shikimate kinase (EC 2.7.1.71). Genes: aroK (AMC99_00931, A0A0M4LUF5)
  shikimate + ATP = 3-phosphoshikimate + ADP + H(+) [RHEA:13121]
Step 6 of 7: 3-phosphoshikimate 1-carboxyvinyltransferase (EC 2.5.1.19). Genes: aroA (AMC99_01419, A0A0M3TAA7)
  3-phosphoshikimate + phosphoenolpyruvate = 5-O-(1-carboxyvinyl)-3-phosphoshikimate + phosphate [RHEA:21256]
Step 7 of 7: chorismate synthase (EC 4.2.3.5). Genes: aroC (AMC99_00264, A0A0M4MER8)
  5-O-(1-carboxyvinyl)-3-phosphoshikimate = chorismate + phosphate [RHEA:21020]
